A KEGG organism pathway
Organism: Streptomyces avermitilis (Prokaryotes > Bacteria > Actinomycetota > Streptomyces)
Projected from a reference pathway through KEGG orthologs, so not all of it need apply to this organism.

[Genes]
ku1 (SAVERM_2945): putative Ku70/Ku80 protein [K10979]
ligD (SAVERM_2946): putative DNA ligase [K01971; EC 6.5.1.1]

This pathway is Non-homologous end-joining - Streptomyces avermitilis.
KEGG pathway sma03450
Class: Genetic Information Processing > Replication and repair

Nonhomologous end joining (NHEJ) eliminates DNA double-strand breaks (DSBs) by direct ligation. NHEJ involves binding of the KU heterodimer to double-stranded DNA ends, recruitment of DNA-PKcs (MRX complex in yeast), processing of ends, and recruitment of the DNA ligase IV (LIG4)-XRCC4 complex, which brings about ligation. A recent study shows that bacteria accomplish NHEJ using just two proteins (Ku and DNA ligase), whereas eukaryotes require many factors. NHEJ repairs DSBs at all stages of the cell cycle, bringing about the ligation of two DNA DSBs without the need for sequence homology, and so is error-prone.
